UDP-alpha-D-xylose biosynthesis in Phenylobacterium deserti

Class: Nucleotide-sugar biosynthesis. Proteins placed by automatic annotation (unreviewed entries).

Other members. Genes: DJ018_11580 (A0A328AEB0), DJ018_09530 (A0A328AWN3)
